A KEGG organism pathway
Organism: Sporosarcina thermotolerans (Prokaryotes > Bacteria > Bacilli > Sporosarcina)
The steps and any description are KEGG's general ones. This genome's genes are matched to them by orthology.
Only part of this genome's gene assignments is listed here.

Reactions:
* 3-[(3aS,4S,5R,7aS)-5-Hydroxy-7a-methyl-1-oxooctahydro-1H-inden-4-yl]-3-oxopropanoyl-CoA => Acetyl-CoA + (3aS,4S,5R,7aS)-5-Hydroxy-7a-methyl-1-oxooctahydro-1H-indene-4-carboxyl-CoA. 3-[(3aS,4S,5R,7aS)-5-Hydroxy-7a-methyl-1-oxooctahydro-1H-inden-4-yl]-3-oxopropanoyl-CoA + CoA <=> (3aS,4S,5R,7aS)-5-Hydroxy-7a-methyl-1-oxooctahydro-1H-indene-4-carboxyl-CoA + Acetyl-CoA (R13479, EC 2.3.1.16). Catalysed by acetyl-CoA acyltransferase: QNH10_09625.
* 9-Carboxy-6-methyl-3,7-dioxononanoyl-CoA => Acetyl-CoA + 7-Carboxy-4-methyl-5-oxoheptanoyl-CoA. 9-Carboxy-6-methyl-3,7-dioxononanoyl-CoA + CoA <=> 7-Carboxy-4-methyl-5-oxoheptanoyl-CoA + Acetyl-CoA (R13483, EC 2.3.1.16). Catalysed by acetyl-CoA acyltransferase: QNH10_09625.
* 3,24-Dioxocholest-4-en-26-oyl-CoA => Propanoyl-CoA + 3-Oxochol-4-en-24-oyl-CoA. 3,24-Dioxocholest-4-en-26-oyl-CoA + CoA <=> 3-Oxochol-4-en-24-oyl-CoA + Propanoyl-CoA (R13467, EC 2.3.1.16). Catalysed by acetyl-CoA acyltransferase: QNH10_09625.
* 3,22-Dioxochol-4-en-24-oyl-CoA => Acetyl-CoA + 3-Oxopregnene-20-carboxyl-CoA. 3,22-Dioxochol-4-en-24-oyl-CoA + CoA <=> 3-Oxopregnene-20-carboxyl-CoA + Acetyl-CoA (R13471, EC 2.3.1.16). Catalysed by acetyl-CoA acyltransferase: QNH10_09625.

This pathway is Steroid degradation - Sporosarcina thermotolerans.
KEGG pathway stho00984
Class: Metabolism > Xenobiotics biodegradation and metabolism
